Organism: Citrus clementina
Source: MapMan bin assignment (PLAZA 5.0)

Genes assigned to this bin (1):
- LOC18032428 (divinyl chlorophyllide a 8-vinyl-reductase, chloroplastic)

MapMan bin: Coenzyme metabolism > chlorophyll metabolism > chlorophyll biosynthesis > divinyl chlorophyllide-a 8-vinyl-reductase (DVR)
Identifier: 7.13.1.7
Parent bin: Coenzyme metabolism > chlorophyll metabolism > chlorophyll biosynthesis
